2 > 3 > 3
Solanum tuberosum, MapMan bin assignment (Mercator4 v7, UniTato)

Identifier: 2.3.3
Parent bin: Cellular respiration > tricarboxylic acid cycle
Child terms with annotated genes: 2 > 3 > 3 > 1 (2); 2 > 3 > 3 > 2 (2)

2 > 3 > 3 > 1 (2):
- Soltu.DM.02G000510
- Soltu.DM.08G023870

2 > 3 > 3 > 2 (2):
Soltu.DM.02G022860, Soltu.DM.10G018070
